A KEGG organism pathway
Organism: Paraglaciecola mesophila (Prokaryotes > Bacteria > other Gammaproteobacteria > Paraglaciecola)
Projected from a reference pathway through KEGG orthologs, so not all of it need apply to this organism.

[Genes]
FX988_02398: Beta-galactosidase [K01190; EC 3.2.1.23]
FX988_02746: Exo-beta-D-glucosaminidase [K01192; EC 3.2.1.25]
FX988_02743: N(4)-(Beta-N-acetylglucosaminyl)-L-asparaginase [K01444; EC 3.5.1.26]

The pathway described above: Other glycan degradation - Paraglaciecola mesophila
KEGG pathway pmes00511
Class: Metabolism > Glycan biosynthesis and metabolism
